EMBL GEMs Sphingomonas pituitosa NBRC 102491: Threonine and Lysine Metabolism
Organism: Sphingomonas pituitosa NBRC 102491
13 reactions and 19 genes.
The model file names no subsystems; reactions are grouped by the subsystem or pathway that their identifiers have in BiGG, VMH, KEGG or MetaCyc, so a group may be only a fragment of its pathway.

reaction | equation | compartment | EC | gene rule | PMID
ASPK: Aspartate kinase | L-Aspartate + ATP <=> 4-Phospho-L-aspartate + ADP | cytosol | 2.7.2.4 | WP_066721438.1 | -
ASAD: Aspartate-semialdehyde dehydrogenase | L-Aspartate 4-semialdehyde + NADP+ + Phosphate <=> 4-Phospho-L-aspartate + H+ + NADPH | cytosol | 1.2.1.11 | WP_066717090.1 | -
ATHRDHr: L-allo-threonine dehydrogenase | L-Allo-threonine + NADP+ <=> L-2-Amino-3-oxobutanoate + H+ + NADPH | cytosol | 1.1.1.381 | WP_066721216.1 or WP_066726198.1 | -
HSDy: Homoserine dehydrogenase (NADPH) | L-Homoserine + NADP+ <=> L-Aspartate 4-semialdehyde + H+ + NADPH | cytosol | 1.1.1.3 | WP_066721289.1 | -
DHDPS: Dihydrodipicolinate synthase | L-Aspartate 4-semialdehyde + Pyruvate => 2,3-Dihydrodipicolinate + H+ + 2 H2O | cytosol | - | WP_066718055.1 or WP_066725770.1 | -
DHDPRy: Dihydrodipicolinate reductase (NADPH) | 2,3-Dihydrodipicolinate + H+ + NADPH => NADP+ + 2,3,4,5-Tetrahydrodipicolinate | cytosol | 1.3.1.26 | WP_066722664.1 | -
THDPS: Tetrahydrodipicolinate succinylase | H2O + Succinyl-CoA + 2,3,4,5-Tetrahydrodipicolinate => CoA + N-Succinyl-2-L-amino-6-oxoheptanedioate | cytosol | 2.3.1.117 | WP_066719628.1 or WP_066722774.1 | -
SDPTA: Succinyldiaminopimelate transaminase | 2-Oxoglutarate + N-Succinyl-LL-2,6-diaminoheptanedioate <=> L-Glutamate + N-Succinyl-2-L-amino-6-oxoheptanedioate | cytosol | 2.6.1.17 | WP_066716819.1 or WP_066719474.1 | -
HSK: Homoserine kinase | ATP + L-Homoserine => ADP + H+ + O-Phospho-L-homoserine | cytosol | 2.7.1.39 | WP_066719659.1 | -
THRS: Threonine synthase | H2O + O-Phospho-L-homoserine => Phosphate + L-Threonine | cytosol | 4.2.3.1 | WP_066724168.1 or WP_066725979.1 | -
SDPDS: Succinyl-diaminopimelate desuccinylase | H2O + N-Succinyl-LL-2,6-diaminoheptanedioate => LL-2,6-Diaminoheptanedioate + Succinate | cytosol | 3.5.1.18 | WP_066722532.1 | -
DAPE: Diaminopimelate epimerase | LL-2,6-Diaminoheptanedioate <=> Meso-2,6-Diaminoheptanedioate | cytosol | 5.1.1.7 | WP_066726637.1 | -
DAPDC: Diaminopimelate decarboxylase | Meso-2,6-Diaminoheptanedioate + H+ => CO2 + L-Lysine | cytosol | 4.1.1.20 | WP_066718575.1 or WP_066727041.1 | -

Genes: WP_066717090.1, WP_066721438.1, WP_066721216.1, WP_066726198.1, WP_066718575.1, WP_066727041.1, WP_066726637.1, WP_066722664.1, WP_066718055.1, WP_066725770.1, WP_066721289.1, WP_066719659.1, WP_066722532.1, WP_066716819.1, WP_066719474.1, WP_066719628.1, WP_066722774.1, WP_066724168.1, WP_066725979.1